EMBL GEMs Eubacterium aggregans SR12: Pyrimidine catabolism
Organism: Eubacterium aggregans SR12
3 reactions and 3 genes.
The model file names no subsystems; reactions are grouped by the subsystem or pathway that their identifiers have in BiGG, VMH, KEGG or MetaCyc, so a group may be only a fragment of its pathway.

1. Dihydropyrimidinase (5,6-dihydrouracil), EC 3.5.2.2
   5,6-dihydrouracil + H2O -> H+ + N-Carbamoyl-beta-alanine  (cytosol)
   Genes: WP_090305427.1

2. B-ureidopropionase, EC 3.5.1.6
   2 H+ + H2O + N-Carbamoyl-beta-alanine -> Beta-Alanine + CO2 + Ammonium  (cytosol)
   Genes: WP_090306708.1

3. Dihydrouracil dehydrogenase (NADP), EC 1.3.1.2
   5,6-dihydrouracil + NADP+ <-> H+ + NADPH + Uracil  (cytosol)
   Genes: WP_090245647.1